Phospholipid metabolism in Maridesulfovibrio salexigens DSM 2638

Class: Lipid metabolism. Proteins placed by automatic annotation (unreviewed entries).

Member: phosphate acyltransferase (EC 2.3.1.274). Genes: plsX (Desal_0662, C6BYD7)
  a fatty acyl-[ACP] + phosphate = an acyl phosphate + holo-[ACP] [RHEA:42292]
